Cell wall polysaccharide biosynthesis in Tsukamurella paurometabola DSM 20162

Class: Cell wall biogenesis. Proteins placed by automatic annotation (unreviewed entries).

Other members. Genes: Tpau_4121 (D5UNY1)
